MapMan bin: Protein homeostasis > ubiquitin-proteasome system > N-degron pathways > Ac/N-degron pathway > Doa10 E3 ubiquitin ligase complex > E3 ubiquitin ligase component Doa10
Species: Setaria viridis
Database: MapMan bin assignment (PLAZA 5.0)
Identifier: 19.2.1.1.1.1
Parent bin: Protein homeostasis > ubiquitin-proteasome system > N-degron pathways > Ac/N-degron pathway > Doa10 E3 ubiquitin ligase complex

Genes assigned to this bin (2):
- LOC117860908 (probable E3 ubiquitin ligase SUD1)
- LOC117852265 (probable E3 ubiquitin ligase SUD1)
